Organism: Oryza longistaminata

Inferred computationally, by protein orthology, from the curated rice pathway; names of forms and residue numbers follow that pathway's proteins.

Steps in order:

(1) 4,4-dimethyl-5alpha-cholesta-8,24-dien-3-beta-ol+NAD(P)H+O2->4alpha-hydroxymethyl-4beta-methyl-5alpha-cholesta-8,24-dien-3beta-ol+NAD(P)++H2O
Reaction: 4,4-dimethyl-5alpha-cholesta-8,24-dien-3-beta-ol + NAD(P)H + O2 → 4alpha-hydroxymethyl-4beta-methyl-5alpha-cholesta-8,24-dien-3beta-ol + NAD(P)+ + H2O
Location: cytosol
Where:
  NAD(P)H = any of NADH, NADPH
  NAD(P)+ = any of NAD+, NADP+
Leads to: step 2

(2) 4alpha-hydroxymethyl-4beta-methyl-5alpha-cholesta-8,24-dien-3beta-ol+NAD(P)H+O2->4alpha-formyl-4beta-methyl-5alpha-cholesta-8,24-dien-3beta-ol+NAD(P)++H2O
Reaction: 4alpha-hydroxymethyl-4beta-methyl-5alpha-cholesta-8,24-dien-3beta-ol + O2 + NAD(P)H → 4alpha-formyl-4beta-methyl-5alpha-cholesta-8,24-dien-3beta-ol + NAD(P)+ + 2 H2O
Location: cytosol
Leads to: step 3

(3) 4alpha-formyl-4beta-methyl-5alpha-cholesta-8,24-dien-3beta-ol+NAD(P)H+O2->4alpha-carboxy-4beta-methyl-5alpha-cholesta-8,24-dien-3beta-ol+NAD(P)++H2O
Reaction: 4alpha-formyl-4beta-methyl-5alpha-cholesta-8,24-dien-3beta-ol + NAD(P)H + O2 → 4alpha-carboxy-4beta-methyl-5alpha-cholesta-8,24-dien-3beta-ol + NAD(P)+ + H2O
Location: cytosol
Catalyst: Methylsterol monooxygenase, C-4 methylsterol oxidase activity (EC 1.14.18.9)
Where:
  Methylsterol monooxygenase = any of KN539814.1_FG007, KN538898.1_FG010

(4) 4-alpha-methyl zymosterol+NAD(P)H+O2->4alpha-hydroxymethyl-5alpha-cholesta-8,24-dien-3beta-ol+NAD(P)++H2O
Reaction: 4-alpha-methyl zymosterol + NAD(P)H + O2 → 4alpha-hydroxymethyl-5alpha-cholesta-8,24-dien-3beta-ol + NAD(P)+ + H2O
Location: cytosol
Leads to: step 5

(5) 4alpha-hydroxymethyl-5alpha-cholesta-8,24-dien-3beta-ol+NAD(P)H+O2->4alpha-formyl-5alpha-cholesta-8,24-dien-3beta-ol+NAD(P)++H2O
Reaction: 4alpha-hydroxymethyl-5alpha-cholesta-8,24-dien-3beta-ol + NAD(P)H + O2 → 4alpha-formyl-5alpha-cholesta-8,24-dien-3beta-ol + NAD(P)+ + 2 H2O
Location: cytosol
Leads to: step 6

(6) 4alpha-formyl-5alpha-cholesta-8,24-dien-3beta-ol+NAD(P)H+O2->4alpha-carboxy-5alpha-cholesta-8,24-dien-3beta-ol+NAD(P)++H2O
Reaction: 4alpha-formyl-5alpha-cholesta-8,24-dien-3beta-ol + NAD(P)H + O2 → 4alpha-carboxy-5alpha-cholesta-8,24-dien-3beta-ol + NAD(P)+ + H2O
Location: cytosol

(7) Farnesyl-diphosphate farnesyltransferase
Reaction: FAPP → PPi + PSQPP
Location: cytosol
Catalyst: KN539392.1_FG014, obsolete farnesyl-diphosphate farnesyltransferase activity (EC 2.5.1.21)
Where:
  FAPP = 2-trans,6-trans-farnesyl diphosphate(3-)
  PSQPP = presqualene diphosphate
Leads to: step 8

(8) presqualene diphosphate+NAD(P)H->squalene+NAD(P)++diphosphate
Reaction: PSQPP + NAD(P)H → SQNE + NAD(P)+ + PPi
Location: cytosol
Catalyst: KN539392.1_FG014, obsolete farnesyl-diphosphate farnesyltransferase activity (EC 2.5.1.21)
Where:
  SQNE = squalene

Genes (3): KN538898.1_FG010, KN539392.1_FG014, KN539814.1_FG007

These steps make up the pathway: Cholesterol biosynthesis III (via desmosterol)
Plant Reactome R-OLO-1119439; GO: obsolete cholesterol biosynthetic process via desmosterol (GO:0033489)

Part of: Fatty acid and lipid metabolism